A KEGG organism pathway
Organism: Pungitius pungitius (ninespine stickleback) (Eukaryotes > Animals > Fishes > other Teleostei) (part 2 of 2)
Derived from the reference map by orthology, which does not show that the pathway is active here.

Genes
- 119211666: U2 spliceosomal RNA [K14277]
- 119219782: U2 spliceosomal RNA [K14277]
- 119223504: U2 spliceosomal RNA [K14277]
- 119223510: U2 spliceosomal RNA [K14277]
- 119223518: U2 spliceosomal RNA [K14277]
- 119223533: U2 spliceosomal RNA [K14277]
- 119223539: U2 spliceosomal RNA [K14277]
- 119223545: U2 spliceosomal RNA [K14277]
- 134104370: U2 spliceosomal RNA [K14277]
- 134104380: U2 spliceosomal RNA [K14277]
- 134109531: U2 spliceosomal RNA [K14277]
- 134109598: U2 spliceosomal RNA [K14277]
- 134109599: U2 spliceosomal RNA [K14277]
- 134109600: U2 spliceosomal RNA [K14277]
- 134109601: U2 spliceosomal RNA [K14277]
- 134109777: U2 spliceosomal RNA [K14277]
- 134109779: U2 spliceosomal RNA [K14277]
- 134119250: U2 spliceosomal RNA [K14277]
- 134123196: U2 spliceosomal RNA [K14277]
- 134123197: U2 spliceosomal RNA [K14277]
- 134123198: U2 spliceosomal RNA [K14277]
- 134127059: U2 spliceosomal RNA [K14277]
- 134127060: U2 spliceosomal RNA [K14277]
- 119196752: U4 spliceosomal RNA [K14278]
- 119196775: U4 spliceosomal RNA [K14278]
- 119196779: U4 spliceosomal RNA [K14278]
- 119202713: U4 spliceosomal RNA [K14278]
- 134127358: U4 spliceosomal RNA [K14278]
- 134127359: U4 spliceosomal RNA [K14278]
- 134127360: U4 spliceosomal RNA [K14278]
- 134127361: U4 spliceosomal RNA [K14278]
- 134127362: U4 spliceosomal RNA [K14278]
- 134127363: U4 spliceosomal RNA [K14278]
- 134127364: U4 spliceosomal RNA [K14278]
- 134127365: U4 spliceosomal RNA [K14278]
- 134127366: U4 spliceosomal RNA [K14278]
- 134127367: U4 spliceosomal RNA [K14278]
- 134127368: U4 spliceosomal RNA [K14278]
- 134127369: U4 spliceosomal RNA [K14278]
- 134127370: U4 spliceosomal RNA [K14278]
- 134127371: U4 spliceosomal RNA [K14278]
- 134127372: U4 spliceosomal RNA [K14278]
- 134127373: U4 spliceosomal RNA [K14278]
- 134127374: U4 spliceosomal RNA [K14278]
- 134127375: U4 spliceosomal RNA [K14278]
- 134127376: U4 spliceosomal RNA [K14278]
- 134127377: U4 spliceosomal RNA [K14278]
- 134127378: U4 spliceosomal RNA [K14278]
- 134127379: U4 spliceosomal RNA [K14278]
- 134127380: U4 spliceosomal RNA [K14278]
- 134127381: U4 spliceosomal RNA [K14278]
- 134127382: U4 spliceosomal RNA [K14278]
- 134127383: U4 spliceosomal RNA [K14278]
- 134127384: U4 spliceosomal RNA [K14278]
- 134127385: U4 spliceosomal RNA [K14278]
- 134127386: U4 spliceosomal RNA [K14278]
- 134127387: U4 spliceosomal RNA [K14278]
- 134127388: U4 spliceosomal RNA [K14278]
- 134127389: U4 spliceosomal RNA [K14278]
- 134127390: U4 spliceosomal RNA [K14278]
- 134127391: U4 spliceosomal RNA [K14278]
- 134127392: U4 spliceosomal RNA [K14278]
- 134127393: U4 spliceosomal RNA [K14278]
- 134127394: U4 spliceosomal RNA [K14278]
- 134127395: U4 spliceosomal RNA [K14278]
- 134127396: U4 spliceosomal RNA [K14278]
- 134127397: U4 spliceosomal RNA [K14278]
- 134127398: U4 spliceosomal RNA [K14278]
- 134127399: U4 spliceosomal RNA [K14278]
- 134127400: U4 spliceosomal RNA [K14278]
- 134127401: U4 spliceosomal RNA [K14278]
- 134127402: U4 spliceosomal RNA [K14278]
- 134127403: U4 spliceosomal RNA [K14278]
- 134127404: U4 spliceosomal RNA [K14278]
- 134127405: U4 spliceosomal RNA [K14278]
- 134127406: U4 spliceosomal RNA [K14278]
- 134127407: U4 spliceosomal RNA [K14278]
- 134127408: U4 spliceosomal RNA [K14278]
- 134127409: U4 spliceosomal RNA [K14278]
- 134127410: U4 spliceosomal RNA [K14278]
- 134127411: U4 spliceosomal RNA [K14278]
- 134127412: U4 spliceosomal RNA [K14278]
- 134127413: U4 spliceosomal RNA [K14278]
- 134127414: U4 spliceosomal RNA [K14278]
- 134127415: U4 spliceosomal RNA [K14278]
- 134127416: U4 spliceosomal RNA [K14278]
- 134127417: U4 spliceosomal RNA [K14278]
- 134127418: U4 spliceosomal RNA [K14278]
- 134127419: U4 spliceosomal RNA [K14278]
- 134127420: U4 spliceosomal RNA [K14278]
- 134127421: U4 spliceosomal RNA [K14278]
- 134127422: U4 spliceosomal RNA [K14278]
- 134127423: U4 spliceosomal RNA [K14278]
- 134127424: U4 spliceosomal RNA [K14278]
- 134127425: U4 spliceosomal RNA [K14278]
- 134127426: U4 spliceosomal RNA [K14278]
- 134127427: U4 spliceosomal RNA [K14278]
- 134127428: U4 spliceosomal RNA [K14278]
- 134127429: U4 spliceosomal RNA [K14278]
- 134127430: U4 spliceosomal RNA [K14278]
- 134127431: U4 spliceosomal RNA [K14278]
- 134127432: U4 spliceosomal RNA [K14278]
- 134127433: U4 spliceosomal RNA [K14278]
- 134127434: U4 spliceosomal RNA [K14278]
- 134127435: U4 spliceosomal RNA [K14278]
- 134127436: U4 spliceosomal RNA [K14278]
- 134127437: U4 spliceosomal RNA [K14278]
- 134127438: U4 spliceosomal RNA [K14278]
- 134127439: U4 spliceosomal RNA [K14278]
- 134127440: U4 spliceosomal RNA [K14278]
- 134127441: U4 spliceosomal RNA [K14278]
- 134127442: U4 spliceosomal RNA [K14278]
- 134127443: U4 spliceosomal RNA [K14278]
- 134127444: U4 spliceosomal RNA [K14278]
- 134127445: U4 spliceosomal RNA [K14278]
- 134127447: U4 spliceosomal RNA [K14278]
- 134127448: U4 spliceosomal RNA [K14278]
- 134127449: U4 spliceosomal RNA [K14278]
- 134127450: U4 spliceosomal RNA [K14278]
- 134127451: U4 spliceosomal RNA [K14278]
- 134127452: U4 spliceosomal RNA [K14278]
- 134127453: U4 spliceosomal RNA [K14278]
- 134127454: U4 spliceosomal RNA [K14278]
- 134127455: U4 spliceosomal RNA [K14278]
- 134127456: U4 spliceosomal RNA [K14278]
- 134127457: U4 spliceosomal RNA [K14278]
- 134127458: U4 spliceosomal RNA [K14278]
- 134127459: U4 spliceosomal RNA [K14278]
- 134127460: U4 spliceosomal RNA [K14278]
- 134127461: U4 spliceosomal RNA [K14278]
- 134127462: U4 spliceosomal RNA [K14278]
- 134127463: U4 spliceosomal RNA [K14278]
- 134127464: U4 spliceosomal RNA [K14278]
- 134127465: U4 spliceosomal RNA [K14278]
- 134127466: U4 spliceosomal RNA [K14278]
- 134127467: U4 spliceosomal RNA [K14278]
- 134127468: U4 spliceosomal RNA [K14278]
- 134127469: U4 spliceosomal RNA [K14278]
- 134127470: U4 spliceosomal RNA [K14278]
- 134127471: U4 spliceosomal RNA [K14278]
- 134127472: U4 spliceosomal RNA [K14278]
- 134127473: U4 spliceosomal RNA [K14278]
- 134127474: U4 spliceosomal RNA [K14278]
- 134127475: U4 spliceosomal RNA [K14278]
- 134127476: U4 spliceosomal RNA [K14278]
- 134127477: U4 spliceosomal RNA [K14278]
- 134127478: U4 spliceosomal RNA [K14278]
- 134127479: U4 spliceosomal RNA [K14278]
- 134127480: U4 spliceosomal RNA [K14278]
- 134127481: U4 spliceosomal RNA [K14278]
- 134127482: U4 spliceosomal RNA [K14278]
- 134127483: U4 spliceosomal RNA [K14278]
- 134127484: U4 spliceosomal RNA [K14278]
- 134127485: U4 spliceosomal RNA [K14278]
- 134127486: U4 spliceosomal RNA [K14278]
- 134127487: U4 spliceosomal RNA [K14278]
- 119200040: U5 spliceosomal RNA [K14279]
- 119202612: U5 spliceosomal RNA [K14279]
- 119202613: U5 spliceosomal RNA [K14279]
- 119202614: U5 spliceosomal RNA [K14279]
- 119202635: U5 spliceosomal RNA [K14279]
- 119202637: U5 spliceosomal RNA [K14279]
- 119204715: U5 spliceosomal RNA [K14279]
- 119204739: U5 spliceosomal RNA [K14279]
- 119204743: U5 spliceosomal RNA [K14279]
- 119204744: U5 spliceosomal RNA [K14279]
- 119205219: U5 spliceosomal RNA [K14279]
- 119205220: U5 spliceosomal RNA [K14279]
- 119205221: U5 spliceosomal RNA [K14279]
- 119205222: U5 spliceosomal RNA [K14279]
- 119206189: U5 spliceosomal RNA [K14279]
- 119206543: U5 spliceosomal RNA [K14279]
- 119206943: U5 spliceosomal RNA [K14279]
- 119206944: U5 spliceosomal RNA [K14279]
- 119206945: U5 spliceosomal RNA [K14279]
- 119206946: U5 spliceosomal RNA [K14279]
- 119206947: U5 spliceosomal RNA [K14279]
- 119206970: U5 spliceosomal RNA [K14279]
- 119206971: U5 spliceosomal RNA [K14279]
- 119206972: U5 spliceosomal RNA [K14279]
- 119207345: U5 spliceosomal RNA [K14279]
- 119207346: U5 spliceosomal RNA [K14279]
- 119207347: U5 spliceosomal RNA [K14279]
- 119208006: U5 spliceosomal RNA [K14279]
- 119208007: U5 spliceosomal RNA [K14279]
- 119208008: U5 spliceosomal RNA [K14279]
- 119208578: U5 spliceosomal RNA [K14279]
- 119208954: U5 spliceosomal RNA [K14279]
- 119208955: U5 spliceosomal RNA [K14279]
- 119208956: U5 spliceosomal RNA [K14279]
- 119209956: U5 spliceosomal RNA [K14279]
- 119209957: U5 spliceosomal RNA [K14279]
- 119209958: U5 spliceosomal RNA [K14279]
- 119213442: U5 spliceosomal RNA [K14279]
- 119214689: U5 spliceosomal RNA [K14279]
- 119223837: U5 spliceosomal RNA [K14279]
- 119223838: U5 spliceosomal RNA [K14279]
- 119223839: U5 spliceosomal RNA [K14279]
- 119223841: U5 spliceosomal RNA [K14279]
- 119223843: U5 spliceosomal RNA [K14279]
- 119228257: U5 spliceosomal RNA [K14279]
- 119228258: U5 spliceosomal RNA [K14279]
- 134104399: U5 spliceosomal RNA [K14279]
- 134104400: U5 spliceosomal RNA [K14279]
- 134104403: U5 spliceosomal RNA [K14279]
- 134104404: U5 spliceosomal RNA [K14279]
- 134104405: U5 spliceosomal RNA [K14279]
- 134104406: U5 spliceosomal RNA [K14279]
- 134104407: U5 spliceosomal RNA [K14279]
- 134104408: U5 spliceosomal RNA [K14279]
- 134104409: U5 spliceosomal RNA [K14279]
- 134104410: U5 spliceosomal RNA [K14279]
- 134104413: U5 spliceosomal RNA [K14279]
- 134104414: U5 spliceosomal RNA [K14279]
- 134104415: U5 spliceosomal RNA [K14279]
- 134104416: U5 spliceosomal RNA [K14279]
- 134104417: U5 spliceosomal RNA [K14279]
- 134104418: U5 spliceosomal RNA [K14279]
- 134104419: U5 spliceosomal RNA [K14279]
- 134104420: U5 spliceosomal RNA [K14279]
- 134104421: U5 spliceosomal RNA [K14279]
- 134104422: U5 spliceosomal RNA [K14279]
- 134104425: U5 spliceosomal RNA [K14279]
- 134104426: U5 spliceosomal RNA [K14279]
- 134104427: U5 spliceosomal RNA [K14279]
- 134104428: U5 spliceosomal RNA [K14279]
- 134104429: U5 spliceosomal RNA [K14279]
- 134104430: U5 spliceosomal RNA [K14279]
- 134104431: U5 spliceosomal RNA [K14279]
- 134104432: U5 spliceosomal RNA [K14279]
- 134104433: U5 spliceosomal RNA [K14279]
- 134104435: U5 spliceosomal RNA [K14279]
- 134104437: U5 spliceosomal RNA [K14279]
- 134104438: U5 spliceosomal RNA [K14279]
- 134104439: U5 spliceosomal RNA [K14279]
- 134104440: U5 spliceosomal RNA [K14279]
- 134104441: U5 spliceosomal RNA [K14279]
- 134104442: U5 spliceosomal RNA [K14279]
- 134104443: U5 spliceosomal RNA [K14279]
- 134104444: U5 spliceosomal RNA [K14279]
- 134104446: U5 spliceosomal RNA [K14279]
- 134104447: U5 spliceosomal RNA [K14279]
- 134104449: U5 spliceosomal RNA [K14279]
- 134104450: U5 spliceosomal RNA [K14279]
- 134104451: U5 spliceosomal RNA [K14279]
- 134104452: U5 spliceosomal RNA [K14279]
- 134104453: U5 spliceosomal RNA [K14279]
- 134104454: U5 spliceosomal RNA [K14279]
- 134104456: U5 spliceosomal RNA [K14279]
- 134104457: U5 spliceosomal RNA [K14279]
- 134104458: U5 spliceosomal RNA [K14279]
- 134104460: U5 spliceosomal RNA [K14279]
- 134104461: U5 spliceosomal RNA [K14279]
- 134104462: U5 spliceosomal RNA [K14279]
- 134104463: U5 spliceosomal RNA [K14279]
- 134104464: U5 spliceosomal RNA [K14279]
- 134104467: U5 spliceosomal RNA [K14279]
- 134104468: U5 spliceosomal RNA [K14279]
- 134104469: U5 spliceosomal RNA [K14279]
- 134104470: U5 spliceosomal RNA [K14279]
- 134104471: U5 spliceosomal RNA [K14279]
- 134104473: U5 spliceosomal RNA [K14279]
- 134104474: U5 spliceosomal RNA [K14279]
- 134104475: U5 spliceosomal RNA [K14279]
- 134104476: U5 spliceosomal RNA [K14279]
- 134104478: U5 spliceosomal RNA [K14279]
- 134104479: U5 spliceosomal RNA [K14279]
- 134104480: U5 spliceosomal RNA [K14279]
- 134104481: U5 spliceosomal RNA [K14279]
- 134104482: U5 spliceosomal RNA [K14279]
- 134104483: U5 spliceosomal RNA [K14279]
- 134104485: U5 spliceosomal RNA [K14279]
- 134104486: U5 spliceosomal RNA [K14279]
- 134104487: U5 spliceosomal RNA [K14279]
- 134104489: U5 spliceosomal RNA [K14279]
- 134104490: U5 spliceosomal RNA [K14279]
- 134104491: U5 spliceosomal RNA [K14279]
- 134104492: U5 spliceosomal RNA [K14279]
- 134104493: U5 spliceosomal RNA [K14279]
- 134104494: U5 spliceosomal RNA [K14279]
- 134104495: U5 spliceosomal RNA [K14279]
- 134104497: U5 spliceosomal RNA [K14279]
- 134104498: U5 spliceosomal RNA [K14279]
- 134104500: U5 spliceosomal RNA [K14279]
- 134104501: U5 spliceosomal RNA [K14279]
- 134104502: U5 spliceosomal RNA [K14279]
- 134104503: U5 spliceosomal RNA [K14279]
- 134104504: U5 spliceosomal RNA [K14279]
- 134104505: U5 spliceosomal RNA [K14279]
- 134104507: U5 spliceosomal RNA [K14279]
- 134104509: U5 spliceosomal RNA [K14279]
- 134104510: U5 spliceosomal RNA [K14279]
- 134104514: U5 spliceosomal RNA [K14279]
- 134104515: U5 spliceosomal RNA [K14279]
- 134104516: U5 spliceosomal RNA [K14279]
- 134104517: U5 spliceosomal RNA [K14279]
- 134104520: U5 spliceosomal RNA [K14279]
- 134109646: U5 spliceosomal RNA [K14279]
- 134109647: U5 spliceosomal RNA [K14279]
- 134109648: U5 spliceosomal RNA [K14279]
- 134109649: U5 spliceosomal RNA [K14279]
- 134109650: U5 spliceosomal RNA [K14279]
- 134109651: U5 spliceosomal RNA [K14279]
- 134109652: U5 spliceosomal RNA [K14279]
- 134109653: U5 spliceosomal RNA [K14279]
- 134109654: U5 spliceosomal RNA [K14279]
- 134109656: U5 spliceosomal RNA [K14279]
- 134109657: U5 spliceosomal RNA [K14279]
- 134109658: U5 spliceosomal RNA [K14279]
- 134109659: U5 spliceosomal RNA [K14279]
- 134109660: U5 spliceosomal RNA [K14279]
- 134109661: U5 spliceosomal RNA [K14279]
- 134109662: U5 spliceosomal RNA [K14279]
- 134109663: U5 spliceosomal RNA [K14279]
- 134109664: U5 spliceosomal RNA [K14279]
- 134109665: U5 spliceosomal RNA [K14279]
- 134109666: U5 spliceosomal RNA [K14279]
- 134109667: U5 spliceosomal RNA [K14279]
- 134109668: U5 spliceosomal RNA [K14279]
- 134109669: U5 spliceosomal RNA [K14279]
- 134109670: U5 spliceosomal RNA [K14279]
- 134109671: U5 spliceosomal RNA [K14279]
- 134109672: U5 spliceosomal RNA [K14279]
- 134109673: U5 spliceosomal RNA [K14279]
- 134109674: U5 spliceosomal RNA [K14279]
- 134109675: U5 spliceosomal RNA [K14279]
- 134109676: U5 spliceosomal RNA [K14279]
- 134109677: U5 spliceosomal RNA [K14279]
- 134109678: U5 spliceosomal RNA [K14279]
- 134109679: U5 spliceosomal RNA [K14279]
- 134109681: U5 spliceosomal RNA [K14279]
- 134109682: U5 spliceosomal RNA [K14279]
- 134109683: U5 spliceosomal RNA [K14279]
- 134109684: U5 spliceosomal RNA [K14279]
- 134109686: U5 spliceosomal RNA [K14279]
- 134109687: U5 spliceosomal RNA [K14279]
- 134109688: U5 spliceosomal RNA [K14279]
- 134109689: U5 spliceosomal RNA [K14279]
- 134109690: U5 spliceosomal RNA [K14279]
- 134109691: U5 spliceosomal RNA [K14279]
- 134109692: U5 spliceosomal RNA [K14279]
- 134109693: U5 spliceosomal RNA [K14279]
- 134109694: U5 spliceosomal RNA [K14279]
- 134109695: U5 spliceosomal RNA [K14279]
- 134109697: U5 spliceosomal RNA [K14279]
- 134109698: U5 spliceosomal RNA [K14279]
- 134109699: U5 spliceosomal RNA [K14279]
- 134109700: U5 spliceosomal RNA [K14279]
- 134109701: U5 spliceosomal RNA [K14279]
- 134109702: U5 spliceosomal RNA [K14279]
- 134109703: U5 spliceosomal RNA [K14279]
- 134109704: U5 spliceosomal RNA [K14279]
- 134109705: U5 spliceosomal RNA [K14279]
- 134109706: U5 spliceosomal RNA [K14279]
- 134109708: U5 spliceosomal RNA [K14279]
- 134109709: U5 spliceosomal RNA [K14279]
- 134109710: U5 spliceosomal RNA [K14279]
- 134109711: U5 spliceosomal RNA [K14279]
- 134109712: U5 spliceosomal RNA [K14279]
- 134109713: U5 spliceosomal RNA [K14279]
- 134109714: U5 spliceosomal RNA [K14279]
- 134109715: U5 spliceosomal RNA [K14279]
- 134109717: U5 spliceosomal RNA [K14279]
- 134109718: U5 spliceosomal RNA [K14279]
- 134109719: U5 spliceosomal RNA [K14279]
- 134109720: U5 spliceosomal RNA [K14279]
- 134109721: U5 spliceosomal RNA [K14279]
- 134109722: U5 spliceosomal RNA [K14279]
- 134109734: U5 spliceosomal RNA [K14279]
- 134109735: U5 spliceosomal RNA [K14279]
- 134109782: U5 spliceosomal RNA [K14279]
- 134112598: U5 spliceosomal RNA [K14279]
- 134119366: U5 spliceosomal RNA [K14279]
- 134119368: U5 spliceosomal RNA [K14279]
- 134119369: U5 spliceosomal RNA [K14279]
- 134119370: U5 spliceosomal RNA [K14279]
- 134119371: U5 spliceosomal RNA [K14279]
- 134119372: U5 spliceosomal RNA [K14279]
- 134119373: U5 spliceosomal RNA [K14279]
- 134119374: U5 spliceosomal RNA [K14279]
- 134119376: U5 spliceosomal RNA [K14279]
- 134119377: U5 spliceosomal RNA [K14279]
- 134119378: U5 spliceosomal RNA [K14279]
- 134119379: U5 spliceosomal RNA [K14279]
- 134119380: U5 spliceosomal RNA [K14279]
- 134119381: U5 spliceosomal RNA [K14279]
- 134119383: U5 spliceosomal RNA [K14279]
- 134119384: U5 spliceosomal RNA [K14279]
- 134119385: U5 spliceosomal RNA [K14279]
- 134119386: U5 spliceosomal RNA [K14279]
- 134119387: U5 spliceosomal RNA [K14279]
- 134123223: U5 spliceosomal RNA [K14279]
- 134123225: U5 spliceosomal RNA [K14279]
- 134123226: U5 spliceosomal RNA [K14279]
- 134123227: U5 spliceosomal RNA [K14279]
- 134123228: U5 spliceosomal RNA [K14279]
- 134123229: U5 spliceosomal RNA [K14279]
- 134123230: U5 spliceosomal RNA [K14279]
- 134123232: U5 spliceosomal RNA [K14279]
- 134123233: U5 spliceosomal RNA [K14279]
- 134123234: U5 spliceosomal RNA [K14279]
- 134123235: U5 spliceosomal RNA [K14279]
- 134123236: U5 spliceosomal RNA [K14279]
- 134123237: U5 spliceosomal RNA [K14279]
- 134123239: U5 spliceosomal RNA [K14279]
- 134123240: U5 spliceosomal RNA [K14279]
- 134123241: U5 spliceosomal RNA [K14279]
- 119196753: U6 spliceosomal RNA [K14280]
- 119199057: U6 spliceosomal RNA [K14280]
- 119199058: U6 spliceosomal RNA [K14280]
- 119225722: U6 spliceosomal RNA [K14280]
- 119225732: U6 spliceosomal RNA [K14280]
- 134129109: U6 spliceosomal RNA [K14280]
- 134129115: U6 spliceosomal RNA [K14280]
- 134129126: U6 spliceosomal RNA [K14280]
- 134129137: U6 spliceosomal RNA [K14280]
- 134129148: U6 spliceosomal RNA [K14280]
- 134129159: U6 spliceosomal RNA [K14280]
- 134129170: U6 spliceosomal RNA [K14280]
- 134129181: U6 spliceosomal RNA [K14280]
- 134129192: U6 spliceosomal RNA [K14280]
- 134129203: U6 spliceosomal RNA [K14280]
- 134129214: U6 spliceosomal RNA [K14280]
- 134129220: U6 spliceosomal RNA [K14280]
- 134129226: U6 spliceosomal RNA [K14280]
- 134129237: U6 spliceosomal RNA [K14280]
- 134129248: U6 spliceosomal RNA [K14280]
- 134129259: U6 spliceosomal RNA [K14280]
- 134129270: U6 spliceosomal RNA [K14280]
- 134129281: U6 spliceosomal RNA [K14280]
- 134129292: U6 spliceosomal RNA [K14280]
- 134129303: U6 spliceosomal RNA [K14280]
- 134129314: U6 spliceosomal RNA [K14280]
- 134129325: U6 spliceosomal RNA [K14280]
- 134129331: U6 spliceosomal RNA [K14280]
- 134129343: U6 spliceosomal RNA [K14280]
- 134129344: U6 spliceosomal RNA [K14280]
- 134129345: U6 spliceosomal RNA [K14280]
- 134129346: U6 spliceosomal RNA [K14280]
- 134129347: U6 spliceosomal RNA [K14280]
- 134129349: U6 spliceosomal RNA [K14280]
- 134129350: U6 spliceosomal RNA [K14280]
- 134129351: U6 spliceosomal RNA [K14280]
- 134129352: U6 spliceosomal RNA [K14280]
- 134129353: U6 spliceosomal RNA [K14280]
- 134129354: U6 spliceosomal RNA [K14280]
- 134129355: U6 spliceosomal RNA [K14280]
- 134129356: U6 spliceosomal RNA [K14280]
- 134129361: U6 spliceosomal RNA [K14280]
- 134129362: U6 spliceosomal RNA [K14280]
- 134129363: U6 spliceosomal RNA [K14280]
- 134129364: U6 spliceosomal RNA [K14280]
- 134129365: U6 spliceosomal RNA [K14280]
- 134129366: U6 spliceosomal RNA [K14280]
- 134129367: U6 spliceosomal RNA [K14280]
- 134129368: U6 spliceosomal RNA [K14280]
- 134129370: U6 spliceosomal RNA [K14280]
- 134129371: U6 spliceosomal RNA [K14280]
- 134129372: U6 spliceosomal RNA [K14280]
- 134129373: U6 spliceosomal RNA [K14280]
- 134129394: U6 spliceosomal RNA [K14280]
- 134129395: U6 spliceosomal RNA [K14280]
- 134129396: U6 spliceosomal RNA [K14280]
- 134129397: U6 spliceosomal RNA [K14280]
- 134129398: U6 spliceosomal RNA [K14280]
- 134129399: U6 spliceosomal RNA [K14280]
- 134129403: U6 spliceosomal RNA [K14280]
- 134129404: U6 spliceosomal RNA [K14280]
- 134129405: U6 spliceosomal RNA [K14280]
- 134129406: U6 spliceosomal RNA [K14280]
- 134129407: U6 spliceosomal RNA [K14280]
- 134129415: U6 spliceosomal RNA [K14280]
- casc3 (119220912): protein CASC3 [K14323]
- rp9 (119219667): retinitis pigmentosa 9 protein [K19604]
- srsf9 (119226702): serine\/arginine-rich splicing factor 9 [K21123]
- cwc25 (119218647): pre-mRNA-splicing factor CWC25 homolog [K28450]
- yju2 (119227760): splicing factor YJU2 [K28527]

This pathway is Spliceosome - Pungitius pungitius (ninespine stickleback).
KEGG pathway ppug03040
